NADH dehydrogenase in Acidilobus saccharovorans 345-15

Genome GCF_000144915.1 (Crenarchaeota); 11 of 15 orthologous groups present.

- NuoB, NADH:ubiquinone oxidoreductase 20 kD subunit (chain B) or related Fe-S oxidoreductase (COG0377; EC 7.1.1.2): ASAC_RS01980 (WP_048812733.1, 205 aa)
- NuoD, NADH:ubiquinone oxidoreductase 49 kD subunit (chain D) (COG0649; EC 7.1.1.2): ASAC_RS01970 (WP_048812732.1, 416 aa)
- NuoA, NADH:ubiquinone oxidoreductase subunit 3 (chain A) (COG0838; EC 7.1.1.2): ASAC_RS01985 (WP_083774001.1, 133 aa)
- NuoJ, NADH:ubiquinone oxidoreductase subunit 6 (chain J) (COG0839; EC 7.1.1.2): ASAC_RS01955 (WP_013266296.1, 165 aa)
- NuoC, NADH:ubiquinone oxidoreductase 27 kD subunit (chain C) (COG0852; EC 7.1.1.2): ASAC_RS01975 (WP_013266300.1, 171 aa)
- NuoH, NADH:ubiquinone oxidoreductase subunit 1 (chain H) (COG1005; EC 7.1.1.2): ASAC_RS01965 (WP_013266298.1, 352 aa)
- NuoN, NADH:ubiquinone oxidoreductase subunit 2 (chain N) (COG1007; EC 7.1.1.2): ASAC_RS01935 (WP_013266292.1, 479 aa)
- NuoM, NADH:ubiquinone oxidoreductase subunit 4 (chain M) (COG1008; EC 7.1.1.2): ASAC_RS01945 (WP_013266294.1, 522 aa)
- NuoL, Membrane H+-translocase/NADH:ubiquinone oxidoreductase subunit 5 (chain L)/Multisubunit Na+/H+ antiporter, MnhA subunit (COG1009; EC 7.1.1.2): ASAC_RS01940 (WP_013266293.1, 686 aa)
- NuoI, Formate hydrogenlyase subunit 6/NADH:ubiquinone oxidoreductase 23 kD subunit (chain I) (COG1143; EC 7.1.1.2): ASAC_RS01960 (WP_013266297.1, 196 aa)
- NuoF, NADH:ubiquinone oxidoreductase, NADH-binding 51 kD subunit (chain F) (COG1894; EC 7.1.1.2): ASAC_RS03135 (WP_013266534.1, 481 aa), ASAC_RS07070 (WP_013267313.1, 487 aa)
Not found in this genome: NuoK (COG0713), NuoG (COG1034), NuoE (COG1905), NDUFA12 (COG3761)
